Pathway: DNA replication - Poseidonibacter lekithochrous
KEGG pathway alk03030
Organism: Poseidonibacter lekithochrous (Prokaryotes > Bacteria > Campylobacterota > Poseidonibacter)
Derived from the reference map by orthology, which does not show that the pathway is active here.
Class: Genetic Information Processing > Replication and repair

Genes
- ligA (ALEK_1709): DNA ligase, NAD-dependent [K01972; EC 6.5.1.2]
- dnaB (ALEK_0964): replicative DNA helicase [K02314; EC 5.6.2.3]
- dnaG (ALEK_2680): DNA primase [K02316; EC 2.7.7.101]
- dnaE (ALEK_3359): DNA polymerase III, alpha subunit [K02337; EC 2.7.7.7]
- dnaN (ALEK_0002): DNA polymerase III, beta subunit [K02338; EC 2.7.7.7]
- holA (ALEK_3092): DNA polymerase III, delta subunit [K02340; EC 2.7.7.7]
- holB (ALEK_1847): DNA polymerase III, delta prime subunit [K02341; EC 2.7.7.7]
- dnaQ1 (ALEK_0753): DNA polymerase III, epsilon subunit [K02342; EC 2.7.7.7]
- dnaQ2 (ALEK_0759): DNA polymerase III, epsilon subunit [K02342; EC 2.7.7.7]
- ALEK_2094: DEDDh 3'-5' exonuclease domain family protein [K02342; EC 2.7.7.7]
- dnaQ3 (ALEK_2479): DNA polymerase III, epsilon subunit [K02342; EC 2.7.7.7]
- dnaX (ALEK_3032): DNA polymerase III, gamma and tau subunits [K02343; EC 2.7.7.7]
- ssb (ALEK_3090): single-strand DNA-binding protein [K03111]
- rnhA (ALEK_1381): ribonuclease HI [K03469; EC 3.1.26.4]
- ALEK_2225: ribonuclease H family protein [K03469; EC 3.1.26.4]
- rnhB (ALEK_2698): ribonuclease HII [K03470; EC 3.1.26.4]
